Lipid metabolism > glycerolipid biosynthesis > phosphatidylethanolamine > mitochondrial phosphatidylserine decarboxylation pathway > phosphatidylserine-transfer-dependent route > UPS2-Mdm35 phospholipid transfer complex > component Mdm35
Calamus simplicifolius, MapMan bin assignment (PLAZA 5.0)

Identifier: 5.2.4.3.1.1.2
Parent bin: Lipid metabolism > glycerolipid biosynthesis > phosphatidylethanolamine > mitochondrial phosphatidylserine decarboxylation pathway > phosphatidylserine-transfer-dependent route > UPS2-Mdm35 phospholipid transfer complex

Genes assigned to this bin (1):
- CALSI_Maker00034938
